MapMan bin: RNA biosynthesis > transcriptional regulation > C2C2 transcription factor superfamily > GATA trancription factor families
Species: Quercus lobata
Database: MapMan bin assignment (PLAZA 5.0)
Identifier: 15.5.1.3
Parent bin: RNA biosynthesis > transcriptional regulation > C2C2 transcription factor superfamily
Child terms with annotated genes: RNA biosynthesis > transcriptional regulation > C2C2 transcription factor superfamily > GATA trancription factor families > transcription factor (A/B-GATA) (15); RNA biosynthesis > transcriptional regulation > C2C2 transcription factor superfamily > GATA trancription factor families > transcription factor (C-GATA) (6); RNA biosynthesis > transcriptional regulation > C2C2 transcription factor superfamily > GATA trancription factor families > transcription factor (D-GATA) (1)

RNA biosynthesis > transcriptional regulation > C2C2 transcription factor superfamily > GATA trancription factor families > transcription factor (A/B-GATA) (15):
LOC115969307, LOC115994972, LOC115971725, GATA1, QL04p035839, LOC115970795, QL06p034159, GATA11, QL03p018017, LOC115955947, LOC115971799, LOC115991970, LOC115964777, LOC115953211, GATA19

RNA biosynthesis > transcriptional regulation > C2C2 transcription factor superfamily > GATA trancription factor families > transcription factor (C-GATA) (6):
LOC115960178, LOC115968483, ZIM, ZML2, LOC115968281, LOC115954800

RNA biosynthesis > transcriptional regulation > C2C2 transcription factor superfamily > GATA trancription factor families > transcription factor (D-GATA) (1):
- GATA26 (GATA transcription factor 26)
